EMBL GEMs Bdellovibrio exovorus JSS: Tyrosine metabolism
Organism: Bdellovibrio exovorus JSS
6 reactions and 3 genes.
The model file names no subsystems; reactions are grouped by the subsystem or pathway that their identifiers have in BiGG, VMH, KEGG or MetaCyc, so a group may be only a fragment of its pathway.

1. 4 Hydroxyphenylpyruvateoxygen oxidoreductase (34HPPOR), EC 1.13.11.27
   3-(4-Hydroxyphenyl)pyruvate + O2 → CO2 + Homogentisate  (cytosol)
   Genes: WP_041576099.1

2. Homogentisateoxygen 1 2 oxidoreductase  decyclizing (HGNTOR), EC 1.13.11.5
   O2 + Homogentisate → H+ + 4 Maleylacetoacetate  (cytosol)

3. Maleylacetoacetate isomerase (MACACI), EC 5.2.1.2
   4 Maleylacetoacetate → 4 Fumarylacetoacetate  (cytosol)
   Genes: WP_015469163.1

4. Fumarylacetoacetase (FUMAC), EC 3.7.1.2
   H2O + 4 Fumarylacetoacetate → Acetoacetate + Fumarate + H+  (cytosol)

5. 5 carboxymethyl 2 hydroxymuconate delta isomerase (5CM2HMUDI), EC 5.3.3.10
   5-Carboxymethyl-2-hydroxymuconate → 5-Carboxy-2-oxohept-3-enedioate  (cytosol)

6. 2-hydroxyhepta-2,4-diene-1,7-dioate isomerase (HHDDI)
   2-Hydroxyhepta-2-4-dienedioate ⇌ 2-Oxohept-3-ene-1,7-dioate  (cytosol)
   Genes: WP_015470363.1

Genes: WP_041576099.1, WP_015470363.1, WP_015469163.1